Organism: Alicyclobacillus sacchari. Proteins placed by automatic annotation (unreviewed entries).

Sub-pathway: dUMP from dCTP (dUTP route)
Step 2 of 2: dUTP diphosphatase (EC 3.6.1.23). Genes: dut (C7445_10282, A0A4R8LSB0)
  dUTP + H2O = dUMP + diphosphate + H(+) [RHEA:10248]

Pathway: dUMP biosynthesis (pyrimidine metabolism) in Alicyclobacillus sacchari.
